IMP biosynthesis via de novo pathway in Jatrophihabitans endophyticus

Class: Purine metabolism. Proteins placed by automatic annotation (unreviewed entries).

Sub-pathway: IMP from 5-formamido-1-(5-phospho-D-ribosyl)imidazole-4-carboxamide
Step 1 of 1: IMP cyclohydrolase (EC 3.5.4.10); phosphoribosylaminoimidazolecarboxamide formyltransferase (EC 2.1.2.3). Genes: purH (SAMN05443575_1133, A0A1M5GCW3)
  IMP + H2O = 5-formamido-1-(5-phospho-D-ribosyl)imidazole-4-carboxamide [RHEA:18445]
  (6R)-10-formyltetrahydrofolate + 5-amino-1-(5-phospho-beta-D-ribosyl)imidazole-4-carboxamide = 5-formamido-1-(5-phospho-D-ribosyl)imidazole-4-carboxamide + (6S)-5,6,7,8-tetrahydrofolate [RHEA:22192]

Sub-pathway: N(1)-(5-phospho-D-ribosyl)glycinamide from 5-phospho-alpha-D-ribose 1-diphosphate
Step 1 of 2: amidophosphoribosyltransferase (EC 2.4.2.14). Genes: purF (SAMN05443575_1513, A0A1M5HGF7)
  5-phospho-beta-D-ribosylamine + L-glutamate + diphosphate = 5-phospho-alpha-D-ribose 1-diphosphate + L-glutamine + H2O [RHEA:14905]
Step 2 of 2: phosphoribosylamine--glycine ligase (EC 6.3.4.13). Genes: purD (SAMN05443575_1854, A0A1M5ID70)
  5-phospho-beta-D-ribosylamine + glycine + ATP = N(1)-(5-phospho-beta-D-ribosyl)glycinamide + ADP + phosphate + H(+) [RHEA:17453]

Sub-pathway: N(2)-formyl-N(1)-(5-phospho-D-ribosyl)glycinamide from N(1)-(5-phospho-D-ribosyl)glycinamide (10-formyl THF route)
Step 1 of 1: phosphoribosylglycinamide formyltransferase 1 (EC 2.1.2.2). Genes: purN (SAMN05443575_1134, A0A1M5GD02)
  N(1)-(5-phospho-beta-D-ribosyl)glycinamide + (6R)-10-formyltetrahydrofolate = N(2)-formyl-N(1)-(5-phospho-beta-D-ribosyl)glycinamide + (6S)-5,6,7,8-tetrahydrofolate + H(+) [RHEA:15053]

Sub-pathway: 5-amino-1-(5-phospho-D-ribosyl)imidazole from N(2)-formyl-N(1)-(5-phospho-D-ribosyl)glycinamide
Step 1 of 2: phosphoribosylformylglycinamidine synthase (EC 6.3.5.3). Genes: purL (SAMN05443575_1515, A0A1M5HGN9), purS (SAMN05443575_1519, A0A1M5HH20)
  N(2)-formyl-N(1)-(5-phospho-beta-D-ribosyl)glycinamide + L-glutamine + ATP + H2O = 2-formamido-N(1)-(5-O-phospho-beta-D-ribosyl)acetamidine + L-glutamate + ADP + phosphate + H(+) [RHEA:17129]
Step 1 of 2: phosphoribosylformylglycinamidine synthase (EC 6.3.5.3); glutaminase (EC 3.5.1.2). Genes: purQ (SAMN05443575_1516, A0A1M5HGS1)
  N(2)-formyl-N(1)-(5-phospho-beta-D-ribosyl)glycinamide + L-glutamine + ATP + H2O = 2-formamido-N(1)-(5-O-phospho-beta-D-ribosyl)acetamidine + L-glutamate + ADP + phosphate + H(+) [RHEA:17129]
  L-glutamine + H2O = L-glutamate + NH4(+) [RHEA:15889]
Step 2 of 2: phosphoribosylformylglycinamidine cyclo-ligase (EC 6.3.3.1). Genes: purM (SAMN05443575_1512, A0A1M5HGF1)
  2-formamido-N(1)-(5-O-phospho-beta-D-ribosyl)acetamidine + ATP = 5-amino-1-(5-phospho-beta-D-ribosyl)imidazole + ADP + phosphate + H(+) [RHEA:23032]

Sub-pathway: 5-amino-1-(5-phospho-D-ribosyl)imidazole-4-carboxylate from 5-amino-1-(5-phospho-D-ribosyl)imidazole (N5-CAIR route)
Step 1 of 2: 5-(carboxyamino)imidazole ribonucleotide synthase (EC 6.3.4.18). Genes: purK (SAMN05443575_4029, A0A1M5TT06)
  5-amino-1-(5-phospho-beta-D-ribosyl)imidazole + hydrogencarbonate + ATP = 5-carboxyamino-1-(5-phospho-D-ribosyl)imidazole + ADP + phosphate + 2 H(+) [RHEA:19317]
Step 2 of 2: 5-(carboxyamino)imidazole ribonucleotide mutase (EC 5.4.99.18). Genes: purE (SAMN05443575_4030, A0A1M5TTC7)
  5-carboxyamino-1-(5-phospho-D-ribosyl)imidazole + H(+) = 5-amino-1-(5-phospho-D-ribosyl)imidazole-4-carboxylate [RHEA:13193]

Sub-pathway: 5-amino-1-(5-phospho-D-ribosyl)imidazole-4-carboxamide from 5-amino-1-(5-phospho-D-ribosyl)imidazole-4-carboxylate
Step 1 of 2: phosphoribosylaminoimidazolesuccinocarboxamide synthase (EC 6.3.2.6). Genes: purC (SAMN05443575_1523, A0A1M5HHH5)
  5-amino-1-(5-phospho-D-ribosyl)imidazole-4-carboxylate + L-aspartate + ATP = (2S)-2-[5-amino-1-(5-phospho-beta-D-ribosyl)imidazole-4-carboxamido]succinate + ADP + phosphate + 2 H(+) [RHEA:22628]
Step 2 of 2: adenylosuccinate lyase (EC 4.3.2.2). Genes: SAMN05443575_1852 (A0A1M5IEC9)
  N(6)-(1,2-dicarboxyethyl)-AMP = fumarate + AMP [RHEA:16853]
  (2S)-2-[5-amino-1-(5-phospho-beta-D-ribosyl)imidazole-4-carboxamido]succinate = 5-amino-1-(5-phospho-beta-D-ribosyl)imidazole-4-carboxamide + fumarate [RHEA:23920]

Sub-pathway: formate from 10-formyl-5,6,7,8-tetrahydrofolate
Step 1 of 1: formyltetrahydrofolate deformylase (EC 3.5.1.10). Genes: purU (SAMN05443575_2936, A0A1M5N739)
  (6R)-10-formyltetrahydrofolate + H2O = (6S)-5,6,7,8-tetrahydrofolate + formate + H(+) [RHEA:19833]
